One subsystem of Path2Models BMID000000141476, a genome-scale metabolic model of cyanobacterium UCYN-A: 1 reaction and 1 gene.
The model assigns no subsystems; reactions are grouped by the KEGG pathway of their KEGG reaction, so a group may be only a fragment of its pathway. Arrows are two-way because the pipeline did not curate directions.

reaction | equation | compartment | EC | gene rule | PMID
Aldehyde:NAD+ oxidoreductase | H2O + perillyl aldehyde + NAD(+) ⇌ 2 H(+) + NADH(2-) + perillate | intracellular | 1.2.1.3 | UCYN_10920 | -

Subsystem: Limonene and pinene degradation